Valine, leucine, and isoleucine metabolism in Pontibacillus chungwhensis BH030062
Subsystem of EMBL GEMs Pontibacillus chungwhensis BH030062, a genome-scale metabolic model of Pontibacillus chungwhensis BH030062. It holds 19 reactions and 15 genes.
The model file names no subsystems; reactions are grouped by the subsystem or pathway that their identifiers have in BiGG, VMH, KEGG or MetaCyc, so a group may be only a fragment of its pathway.

reaction | equation | compartment | EC | gene rule | PMID
3HBCOAHL: 3-hydroxyisobutyryl-CoA hydrolase | H2O + (S)-3-Hydroxyisobutyryl-CoA → CoA + H+ + 3-Hydroxy-2-methylpropanoate | cytosol | 3.1.2.4 | - | -
ACLS: Acetolactate synthase | H+ + 2 Pyruvate → (S)-2-Acetolactate + CO2 | cytosol | 2.2.1.6 | WP_036781410.1 and WP_084599377.1 | -
KARA1: Ketol-acid reductoisomerase (2,3-dihydroxy-3-methylbutanoate) | (R)-2,3-Dihydroxy-3-methylbutanoate + NADP+ ⇌ (S)-2-Acetolactate + H+ + NADPH | cytosol | 1.1.1.86 | WP_036781412.1 | -
ACOADH2: Acyl CoA dehydrogenase  isobutyryl CoA | O2 + 2 Isobutyryl-CoA → 2 H2O + 2 2-Methylprop-2-enoyl-CoA | cytosol | 1.3.99.2 | WP_036779001.1 or WP_036782514.1 or WP_036786559.1 | -
DHAD1: Dihydroxy-acid dehydratase (2,3-dihydroxy-3-methylbutanoate) | (R)-2,3-Dihydroxy-3-methylbutanoate → 3-Methyl-2-oxobutanoate + H2O | cytosol | 4.2.1.9 | WP_036786172.1 or WP_084599410.1 | -
IPPS: 2-isopropylmalate synthase | 3-Methyl-2-oxobutanoate + Acetyl-CoA + H2O → 3-Carboxy-3-hydroxy-4-methylpentanoate + CoA + H+ | cytosol | 2.3.3.13 | WP_036781414.1 | -
IPPMIb: 2-isopropylmalate hydratase | 2-Isopropylmaleate + H2O ⇌ 3-Carboxy-3-hydroxy-4-methylpentanoate | cytosol | 4.2.1.33 | WP_036781419.1 and WP_036781421.1 | -
VALDHr: Valine dehydrogenase | H2O + NAD+ + L-Valine ⇌ 3-Methyl-2-oxobutanoate + H+ + NADH + Ammonium | cytosol | 1.4.1.23, 1.4.1.9 | WP_036782021.1 | -
VALTA: Valine transaminase | 2-Oxoglutarate + L-Valine ⇌ 3-Methyl-2-oxobutanoate + L-Glutamate | cytosol | 2.6.1.6 | WP_036781406.1 | -
ILETA: Isoleucine transaminase | 2-Oxoglutarate + L-Isoleucine ⇌ (S)-3-Methyl-2-oxopentanoate + L-Glutamate | cytosol | 2.6.1.42 | WP_036781406.1 | -
LEUTA: Leucine transaminase | 2-Oxoglutarate + L-Leucine ⇌ 4-Methyl-2-oxopentanoate + L-Glutamate | cytosol | 2.6.1.67 | WP_036781406.1 | -
LLEUDr: L leucine dehydrogenase | H2O + L-Leucine + NAD+ ⇌ 4-Methyl-2-oxopentanoate + H+ + NADH + Ammonium | cytosol | 1.4.1.9 | WP_036782021.1 | -
IPMD: 3-isopropylmalate dehydrogenase | 3-Carboxy-2-hydroxy-4-methylpentanoate + NAD+ → 3-Carboxy-4-methyl-2-oxopentanoate + H+ + NADH | cytosol | 1.1.1.85 | WP_036781416.1 | -
OMCDC: 2-Oxo-4-methyl-3-carboxypentanoate decarboxylation | 3-Carboxy-4-methyl-2-oxopentanoate + H+ → 4-Methyl-2-oxopentanoate + CO2 | cytosol | 1.1.1.85 | none (spontaneous) | -
IPPMIa: 3-isopropylmalate dehydratase | 3-Carboxy-2-hydroxy-4-methylpentanoate ⇌ 2-Isopropylmaleate + H2O | cytosol | 4.2.1.33 | WP_036781419.1 and WP_036781421.1 | -
THRD_L: L-threonine deaminase | L-Threonine → 2-Oxobutanoate + Ammonium | cytosol | 4.3.1.19 | WP_052114910.1 | -
ACHBS: 2-aceto-2-hydroxybutanoate synthase | 2-Oxobutanoate + H+ + Pyruvate → (S)-2-Aceto-2-hydroxybutanoate + CO2 | cytosol | 2.2.1.6 | WP_036781410.1 and WP_084599377.1 | -
KARA2: Ketol-acid reductoisomerase (2-Acetolactate) | (S)-2-Aceto-2-hydroxybutanoate + H+ + NADPH ⇌ (R)-2,3-Dihydroxy-3-methylpentanoate + NADP+ | cytosol | 1.1.1.86 | WP_036781412.1 | -
DHAD2: Dihydroxy-acid dehydratase (2,3-dihydroxy-3-methylpentanoate) | (R)-2,3-Dihydroxy-3-methylpentanoate → (S)-3-Methyl-2-oxopentanoate + H2O | cytosol | 4.2.1.9 | WP_036786172.1 or WP_084599410.1 | -